Organism: Legionella maceachernii. Proteins placed by automatic annotation (unreviewed entries).

Sub-pathway: D-glyceraldehyde 3-phosphate and glycerone phosphate from D-glucose
Step 2 of 4: glucose-6-phosphate isomerase (EC 5.3.1.9). Genes: gpi_2 (Lmac_2441, A0A0W0VXU2), gpi_1 (Lmac_0660, A0A0W0WD74)
  alpha-D-glucose 6-phosphate = beta-D-fructose 6-phosphate [RHEA:11816]
Step 3 of 4: diphosphate--fructose-6-phosphate 1-phosphotransferase (EC 2.7.1.90). Genes: pfp (Lmac_0374, A0A0W0WG65)
  beta-D-fructose 6-phosphate + diphosphate = beta-D-fructose 1,6-bisphosphate + phosphate + H(+) [RHEA:13613]
Step 4 of 4: fructose-bisphosphate aldolase (EC 4.1.2.13). Genes: alf1 (Lmac_2853, A0A0W0VV05)
  beta-D-fructose 1,6-bisphosphate = D-glyceraldehyde 3-phosphate + dihydroxyacetone phosphate [RHEA:14729]

Sub-pathway: D-glyceraldehyde 3-phosphate from glycerone phosphate
Step 1 of 1: triose-phosphate isomerase (EC 5.3.1.1). Genes: tpi (Lmac_1164, A0A0W0W6X2)
  D-glyceraldehyde 3-phosphate = dihydroxyacetone phosphate [RHEA:18585]

Sub-pathway: pyruvate from D-glyceraldehyde 3-phosphate
Step 2 of 5: phosphoglycerate kinase (EC 2.7.2.3). Genes: pgk (Lmac_3134, A0A0W0VW25)
  (2R)-3-phosphoglycerate + ATP = (2R)-3-phospho-glyceroyl phosphate + ADP [RHEA:14801]
Step 3 of 5: phosphoglycerate mutase (2,3-diphosphoglycerate-dependent) (EC 5.4.2.11); phosphoglycerate mutase (2,3-diphosphoglycerate-independent) (EC 5.4.2.12). Genes: gpmI (Lmac_2875, A0A0W0VVG9)
  (2R)-2-phosphoglycerate = (2R)-3-phosphoglycerate [RHEA:15901]
Step 4 of 5: phosphopyruvate hydratase (EC 4.2.1.11). Genes: eno (Lmac_1959, A0A0W0VZP2)
  (2R)-2-phosphoglycerate = phosphoenolpyruvate + H2O [RHEA:10164]

Pathway: glycolysis (carbohydrate degradation) in Legionella maceachernii.
